L-alanine degradation via transaminase pathway in Cladophialophora psammophila CBS 110553

Class: Amino-acid degradation. Proteins placed by automatic annotation (unreviewed entries).

Other members. Genes: A1O5_03737 (W9X6N9)
